palmitoleate biosynthesis II (plants and bacteria)

Organism: Humulus lupulus
Source: HopCyc enzyme list, placed on PMN pathways by enzyme name (computationally predicted pathway/genome database)

Identifier: PWY-5366
Synonyms: palmitoleic acid biosynthesis
Pathway class: Palmitoleate Biosynthesis
Linked pathways: a palmitoyl-[acp] -> palmitate biosynthesis II (bacteria and plants)
Evidence in the reference record: experimental
References: PMID 1455229

Summary (from the reference record of this pathway):
Oleic acid (18:1Δ9) is the most commonly found mono-unsaturated fatty acids in plant oils. However a number of novel mono-unsaturated fatty acid species are naturally accumulated in some plants. Palmitoleic acid (16:1Δ9) composes from 10% to 65% of the seed oil of several species. Palmitoleic acid is derived from 16:0-ACP by an acyl-ACP delta9 desaturase found in milkweed.

Reactions in order:
1. a palmitoyl-[acp] + 2 reduced ferredoxin [iron-sulfur] cluster + dioxygen + 2 H+ => a palmitoleoyl-[acp] + 2 oxidized ferredoxin [iron-sulfur] cluster + 2 H2O (EC 1.14.19.2; RXN-8389)
   enzyme: stearoyl-[acp] 9-desaturase, encoded by 005987F.G15, 000273F.G5
2. a palmitoleoyl-[acp] + H2O => palmitoleate + a soluble [acyl-carrier protein] + H+ (EC 3.1.2.14; RXN-9550; location: periplasm (sensu Gram-negative Bacteria), cytosol)
   enzyme: palmitoleoyl-[acp] thioesterase, encoded by 004483F.G4

Genes (3): 005987F.G15, 000273F.G5, 004483F.G4
